A KEGG organism pathway
Organism: Thomasclavelia ramosa (Prokaryotes > Bacteria > other Bacillota > Thomasclavelia)
The steps and any description are KEGG's general ones. This genome's genes are matched to them by orthology.

[Reaction sequence 1]
1) Phosphatidate => CDP-diacylglycerol. CTP + Phosphatidate <=> Diphosphate + CDP-diacylglycerol (R01799, EC 2.7.7.41). Catalysed by phosphatidate cytidylyltransferase: EYR00_07375.
2) CDP-diacylglycerol => Phosphatidylserine. CDP-diacylglycerol + L-Serine <=> CMP + Phosphatidylserine (R01800, EC 2.7.8.8). Catalysed by CDP-diacylglycerol---serine O-phosphatidyltransferase: EYR00_01340.
3) Phosphatidylserine => Phosphatidylethanolamine. Phosphatidylserine <=> Phosphatidylethanolamine + CO2 (R02055, EC 4.1.1.65). Catalysed by phosphatidylserine decarboxylase: EYR00_01345.

[Further reactions]
- 1,2-Diacyl-sn-glycerol => Phosphatidate. ATP + 1,2-Diacyl-sn-glycerol <=> ADP + Phosphatidate (R02240, EC 2.7.1.107). Catalysed by diacylglycerol kinase (ATP): EYR00_04030.
- sn-Glycero-3-phosphocholine => sn-Glycerol 3-phosphate + Choline. sn-Glycero-3-phosphocholine + H2O <=> Choline + sn-Glycerol 3-phosphate (R01030, EC 3.1.4.46). Catalysed by glycerophosphoryl diester phosphodiesterase: EYR00_13320, EYR00_14620.
- sn-Glycerol 3-phosphate <=> Glycerone phosphate. sn-Glycerol 3-phosphate + NAD+ <=> Glycerone phosphate + NADH + H+ (R00842, EC 1.1.1.94). Catalysed by glycerol-3-phosphate dehydrogenase (NAD(P)+): EYR00_04840.
- 1-Acyl-sn-glycerol 3-phosphate => Phosphatidate. Phosphatidate + CoA <=> 1-Acyl-sn-glycerol 3-phosphate + Acyl-CoA (R02241, EC 2.3.1.51). Catalysed by 1-acyl-sn-glycerol-3-phosphate acyltransferase: EYR00_06045.
- sn-Glycerol 3-phosphate <=> Glycerone phosphate. sn-Glycerol 3-phosphate + NADP+ <=> Glycerone phosphate + NADPH + H+ (R00844, EC 1.1.1.94). Catalysed by glycerol-3-phosphate dehydrogenase (NAD(P)+): EYR00_04840.
- sn-Glycerol 3-phosphate <=> Glycerone phosphate. sn-Glycerol 3-phosphate + FAD <=> Glycerone phosphate + FADH2 (R00848, EC 1.1.5.3). Catalysed by glycerol-3-phosphate dehydrogenase: EYR00_11140.
- sn-Glycerol 3-phosphate => CDP-glycerol. CTP + sn-Glycerol 3-phosphate <=> Diphosphate + CDP-glycerol (R00856, EC 2.7.7.39). Catalysed by glycerol-3-phosphate cytidylyltransferase: tagD (EYR00_06695).
- sn-Glycerol 3-phosphate => 1-Acyl-sn-glycerol 3-phosphate. Acyl phosphate + sn-Glycerol 3-phosphate <=> 1-Acyl-sn-glycerol 3-phosphate + Orthophosphate (R12241, EC 2.3.1.275). Catalysed by acyl phosphate:glycerol-3-phosphate acyltransferase: plsY (EYR00_07805).
- sn-Glycero-3-phosphoethanolamine => Ethanolamine + sn-Glycerol 3-phosphate. sn-Glycero-3-phosphoethanolamine + H2O <=> Ethanolamine + sn-Glycerol 3-phosphate (R01470, EC 3.1.4.46). Catalysed by glycerophosphoryl diester phosphodiesterase: EYR00_13320, EYR00_14620.
- CDP-diacylglycerol => Phosphatidylglycerophosphate. CDP-diacylglycerol + sn-Glycerol 3-phosphate <=> CMP + Phosphatidylglycerophosphate (R01801, EC 2.7.8.5). Catalysed by CDP-diacylglycerol---glycerol-3-phosphate 3-phosphatidyltransferase: pgsA (EYR00_05260).
- CDP-diacylglycerol + Phosphatidylglycerol => Cardiolipin. Phosphatidylglycerol + CDP-diacylglycerol <=> Cardiolipin + CMP (R02030, EC 2.7.8.41). Catalysed by cardiolipin synthase (CMP-forming): EYR00_04485.
- Phosphatidylglycerol => Cardiolipin. 2 Phosphatidylglycerol <=> Cardiolipin + Glycerol (R07390, EC 2.7.8.-). Catalysed by cardiolipin synthase A/B: cls (EYR00_02300).

Name of this pathway: Glycerophospholipid metabolism - Thomasclavelia ramosa
KEGG pathway erm00564
Class: Metabolism > Lipid metabolism

[Modules complete in this genome]
- Phosphatidylethanolamine (PE) biosynthesis, PA => PS => PE (M00093)
